Organism: Triticum dicoccoides
Source: MapMan bin assignment (PLAZA 5.0)

Genes assigned to this bin (6):
TRIDC2BG038910, TRIDC3AG061140, TRIDC4AG060240, TRIDC4BG002930, TRIDC6AG029040, TRIDC7AG029620

MapMan bin: Protein biosynthesis > organelle machinery > plastidial ribosome > small ribosomal subunit proteome > component psRPS8
Identifier: 17.7.2.2.8
Parent bin: Protein biosynthesis > organelle machinery > plastidial ribosome > small ribosomal subunit proteome
